Predicted complex GTF3C1-GTF3C3-GTF3C5-PNMA2
Organism: Homo sapiens
Complex Portal accession: CPX-24738

Components:
GTF3C1 (General transcription factor 3C polypeptide 1, UniProt Q12789)
PNMA2 (Paraneoplastic antigen Ma2, UniProt Q9UL42)
GTF3C5 (General transcription factor 3C polypeptide 5, UniProt Q9Y5Q8)
GTF3C3 (General transcription factor 3C polypeptide 3, UniProt Q9Y5Q9)

hu.MAP: huMAP3_00436.1
Evidence: machine learning method evidence used in automatic assertion (ECO:0008004)